MapMan bin: Protein biosynthesis > ribosome biogenesis > large ribosomal subunit (LSU) > LSU processome > pre-60S ribosomal subunit nuclear assembly > assembly factor (NLE)
Species: Carica papaya
Database: MapMan bin assignment (PLAZA 5.0)
Identifier: 17.1.2.2.1.12
Parent bin: Protein biosynthesis > ribosome biogenesis > large ribosomal subunit (LSU) > LSU processome > pre-60S ribosomal subunit nuclear assembly

Genes assigned to this bin (1):
- Cpa.g.sc19.249
